Organism: Pseudofrankia inefficax. Proteins placed by automatic annotation (unreviewed entries).

Sub-pathway: L-threonine from L-aspartate
Step 1 of 5: aspartate kinase (EC 2.7.2.4). Genes: FraEuI1c_6876 (E3IUM9)
  L-aspartate + ATP = 4-phospho-L-aspartate + ADP [RHEA:23776]
Step 2 of 5: aspartate-semialdehyde dehydrogenase (EC 1.2.1.11). Genes: asd (FraEuI1c_6877, E3IUN0)
  L-aspartate 4-semialdehyde + phosphate + NADP(+) = 4-phospho-L-aspartate + NADPH + H(+) [RHEA:24284]
Step 3 of 5: homoserine dehydrogenase (EC 1.1.1.3). Genes: FraEuI1c_0923 (E3IXH9)
  L-homoserine + NAD(+) = L-aspartate 4-semialdehyde + NADH + H(+) [RHEA:15757]
  L-homoserine + NADP(+) = L-aspartate 4-semialdehyde + NADPH + H(+) [RHEA:15761]
Step 4 of 5: homoserine kinase (EC 2.7.1.39). Genes: thrB (FraEuI1c_0925, E3IXI1)
  L-homoserine + ATP = O-phospho-L-homoserine + ADP + H(+) [RHEA:13985]
Step 5 of 5: threonine synthase (EC 4.2.3.1). Genes: FraEuI1c_0924 (E3IXI0)
  O-phospho-L-homoserine + H2O = L-threonine + phosphate [RHEA:10840]

Pathway: L-threonine biosynthesis (amino-acid biosynthesis) in Pseudofrankia inefficax.
